Protoporphyrin-IX biosynthesis in Nitratidesulfovibrio vulgaris str. Hildenborough

Class: Porphyrin-containing compound metabolism. Proteins placed by automatic annotation (unreviewed entries).

Sub-pathway: coproporphyrinogen-III from 5-aminolevulinate
Step 1 of 4: porphobilinogen synthase (EC 4.2.1.24). Genes: hemB (DVU_0856, Q72DS3)
  2 5-aminolevulinate = porphobilinogen + 2 H2O + H(+) [RHEA:24064]
